5-phospho-alpha-D-ribose 1-diphosphate biosynthesis in Providencia alcalifaciens DSM 30120

Class: Metabolic intermediate biosynthesis. Proteins placed by automatic annotation (unreviewed entries).

Sub-pathway: 5-phospho-alpha-D-ribose 1-diphosphate from D-ribose 5-phosphate (route I)
Step 1 of 1: ribose-phosphate diphosphokinase (EC 2.7.6.1). Genes: prs (PROVALCAL_03059, B6XI70)
  D-ribose 5-phosphate + ATP = 5-phospho-alpha-D-ribose 1-diphosphate + AMP + H(+) [RHEA:15609]

Not placed at a step:
Member: phosphopentomutase (EC 5.4.2.7). Genes: deoB (PROVALCAL_00116, B6X9X0)
  2-deoxy-alpha-D-ribose 1-phosphate = 2-deoxy-D-ribose 5-phosphate [RHEA:27658]
  alpha-D-ribose 1-phosphate = D-ribose 5-phosphate [RHEA:18793]
